C5-Branched dibasic acid metabolism - Tessaracoccus palaemonis
KEGG pathway tej00660
Organism: Tessaracoccus palaemonis (Prokaryotes > Bacteria > Actinomycetota > Tessaracoccus)
Derived from the reference map by orthology, which does not show that the pathway is active here.
Only part of this genome's gene assignments is listed here.
Class: Metabolism > Carbohydrate metabolism

Isoleucine biosynthesis, pyruvate => 2-oxobutanoate (module M00535, partly present)
(1) Pyruvate => (R)-2-Methylmalate. Reaction R07399.
(2) (R)-2-Methylmalate <=> 2-Methylmaleate. (R)-2-Methylmalate <=> 2-Methylmaleate + H2O (R03896, EC 4.2.1.35). Catalysed by 3-isopropylmalate/(R)-2-methylmalate dehydratase large subunit: leuC (KDB89_05605); 3-isopropylmalate/(R)-2-methylmalate dehydratase small subunit: leuD (KDB89_05610).
(3) 2-Methylmaleate <=> D-erythro-3-Methylmalate. 2-Methylmaleate + H2O <=> D-erythro-3-Methylmalate (R03898, EC 4.2.1.35). Catalysed by 3-isopropylmalate/(R)-2-methylmalate dehydratase large subunit: leuC; 3-isopropylmalate/(R)-2-methylmalate dehydratase small subunit: leuD.
(4) D-erythro-3-Methylmalate <=> 2-Oxobutanoate. 2-Oxobutanoate + CO2 + NADH + H+ <=> D-erythro-3-Methylmalate + NAD+ (R00994, EC 1.1.1.85). Catalysed by 3-isopropylmalate dehydrogenase: KDB89_05545.

Further reactions
- Pyruvate => (S)-2-Acetolactate. (S)-2-Acetolactate + CO2 <=> 2 Pyruvate (R00226, EC 2.2.1.6). Catalysed by acetolactate synthase I/II/III large subunit: KDB89_05520; acetolactate synthase I/III small subunit: ilvN (KDB89_05525).
- Itaconate <=> Itaconyl-CoA. ATP + Itaconate + CoA <=> ADP + Orthophosphate + Itaconyl-CoA (R02404, EC 6.2.1.5). Catalysed by succinyl-CoA synthetase alpha subunit: sucD (KDB89_03955); succinyl-CoA synthetase beta subunit: sucC (KDB89_03950).
